Organism: Trichodelitschia bisporula. Proteins placed by automatic annotation (unreviewed entries).

Sub-pathway: AMP from IMP
Step 1 of 2: adenylosuccinate synthase (EC 6.3.4.4). Genes: EJ06DRAFT_546815 (A0A6G1I637)
  IMP + L-aspartate + GTP = N(6)-(1,2-dicarboxyethyl)-AMP + GDP + phosphate + 2 H(+) [RHEA:15753]
Step 2 of 2: adenylosuccinate lyase (EC 4.3.2.2). Genes: EJ06DRAFT_528137 (A0A6G1I547)
  (2S)-2-[5-amino-1-(5-phospho-beta-D-ribosyl)imidazole-4-carboxamido]succinate = 5-amino-1-(5-phospho-beta-D-ribosyl)imidazole-4-carboxamide + fumarate [RHEA:23920]
  N(6)-(1,2-dicarboxyethyl)-AMP = fumarate + AMP [RHEA:16853]

Pathway: AMP biosynthesis via de novo pathway (purine metabolism) in Trichodelitschia bisporula.
